Pyruvate fermentation to lactate in Cohaesibacter marisflavi

Class: Fermentation. Proteins placed by automatic annotation (unreviewed entries).

Sub-pathway: (S)-lactate from pyruvate
Step 1 of 1: L-lactate dehydrogenase (EC 1.1.1.27). Genes: ldh (SAMN04488056_104224, A0A1I5FWS0)
  (S)-lactate + NAD(+) = pyruvate + NADH + H(+) [RHEA:23444]
